Peptidoglycan biosynthesis in Desulfomicrobium norvegicum

Class: Cell wall biogenesis. Proteins placed by automatic annotation (unreviewed entries).

Member: D-alanine--D-alanine ligase (EC 6.3.2.4). Genes: ddl (SAMN05421830_113122, A0A8G2F943)
  2 D-alanine + ATP = D-alanyl-D-alanine + ADP + phosphate + H(+) [RHEA:11224]
Member: UDP-N-acetylmuramate dehydrogenase (EC 1.3.1.98). Genes: murB (SAMN05421830_102224, A0A8G2C149)
  UDP-N-acetyl-alpha-D-muramate + NADP(+) = UDP-N-acetyl-3-O-(1-carboxyvinyl)-alpha-D-glucosamine + NADPH + H(+) [RHEA:12248]
Member: glutamate racemase (EC 5.1.1.3). Genes: murI (SAMN05421830_10557, A0A8G2C2P4)
  L-glutamate = D-glutamate [RHEA:12813]
Member: UDP-N-acetylmuramoyl-L-alanine--D-glutamate ligase (EC 6.3.2.9). Genes: murD (SAMN05421830_11324, A0A8G2C534)
  UDP-N-acetyl-alpha-D-muramoyl-L-alanine + D-glutamate + ATP = UDP-N-acetyl-alpha-D-muramoyl-L-alanyl-D-glutamate + ADP + phosphate + H(+) [RHEA:16429]
Member: UDP-N-acetylglucosamine 1-carboxyvinyltransferase (EC 2.5.1.7). Genes: murA (SAMN05421830_104276, A0A8G2C2K0)
  phosphoenolpyruvate + UDP-N-acetyl-alpha-D-glucosamine = UDP-N-acetyl-3-O-(1-carboxyvinyl)-alpha-D-glucosamine + phosphate [RHEA:18681]
Member: UDP-N-acetylmuramate--L-alanine ligase (EC 6.3.2.8). Genes: murC (SAMN05421830_11327, A0A8G2C5V1)
  UDP-N-acetyl-alpha-D-muramate + L-alanine + ATP = UDP-N-acetyl-alpha-D-muramoyl-L-alanine + ADP + phosphate + H(+) [RHEA:23372]
Member: UDP-N-acetylmuramoyl-L-alanyl-D-glutamate--2,6-diaminopimelate ligase (EC 6.3.2.13). Genes: murE (SAMN05421830_11321, A0A8G2C536)
  UDP-N-acetyl-alpha-D-muramoyl-L-alanyl-D-glutamate + meso-2,6-diaminopimelate + ATP = UDP-N-acetyl-alpha-D-muramoyl-L-alanyl-gamma-D-glutamyl-meso-2,6-diaminopimelate + ADP + phosphate + H(+) [RHEA:23676]
Member: peptidoglycan glycosyltransferase (EC 2.4.99.28). Genes: SAMN05421830_102253 (A0A8G2C165), SAMN05421830_103345 (A0A8G2C232), rodA (SAMN05421830_11062, A0A8G2C4E4), mtgA (SAMN05421830_101687, A0A8G2FD20)
  [GlcNAc-(1->4)-Mur2Ac(oyl-L-Ala-gamma-D-Glu-L-Lys-D-Ala-D-Ala)](n)-di-trans,octa-cis-undecaprenyl diphosphate + beta-D-GlcNAc-(1->4)-Mur2Ac(oyl-L-Ala-gamma-D-Glu-L-Lys-D-Ala-D-Ala)-di-trans,octa-cis-undecaprenyl diphosphate = [GlcNAc-(1->4)-Mur2Ac(oyl-L-Ala-gamma-D-Glu-L-Lys-D-Ala-D-Ala)](n+1)-di-trans,octa-cis-undecaprenyl diphosphate + di-trans,octa-cis-undecaprenyl diphosphate + H(+) [RHEA:23708]
Member: UDP-N-acetylmuramoyl-tripeptide--D-alanyl-D-alanine ligase (EC 6.3.2.10). Genes: murF (SAMN05421830_11322, A0A8G2C535)
  D-alanyl-D-alanine + UDP-N-acetyl-alpha-D-muramoyl-L-alanyl-gamma-D-glutamyl-meso-2,6-diaminopimelate + ATP = UDP-N-acetyl-alpha-D-muramoyl-L-alanyl-gamma-D-glutamyl-meso-2,6-diaminopimeloyl-D-alanyl-D-alanine + ADP + phosphate + H(+) [RHEA:28374]
Member: phospho-N-acetylmuramoyl-pentapeptide-transferase (EC 2.7.8.13). Genes: mraY (SAMN05421830_11323, A0A8G2C537)
  UDP-N-acetyl-alpha-D-muramoyl-L-alanyl-gamma-D-glutamyl-meso-2,6-diaminopimeloyl-D-alanyl-D-alanine + di-trans,octa-cis-undecaprenyl phosphate = di-trans,octa-cis-undecaprenyl diphospho-N-acetyl-alpha-D-muramoyl-L-alanyl-D-glutamyl-meso-2,6-diaminopimeloyl-D-alanyl-D-alanine + UMP [RHEA:28386]
Member: undecaprenyldiphospho-muramoylpentapeptide beta-N-acetylglucosaminyltransferase (EC 2.4.1.227). Genes: murG (SAMN05421830_11326, A0A8G2C538)
  di-trans,octa-cis-undecaprenyl diphospho-N-acetyl-alpha-D-muramoyl-L-alanyl-D-glutamyl-meso-2,6-diaminopimeloyl-D-alanyl-D-alanine + UDP-N-acetyl-alpha-D-glucosamine = di-trans,octa-cis-undecaprenyl diphospho-[N-acetyl-alpha-D-glucosaminyl-(1->4)]-N-acetyl-alpha-D-muramoyl-L-alanyl-D-glutamyl-meso-2,6-diaminopimeloyl-D-alanyl-D-alanine + UDP + H(+) [RHEA:31227]
Other members. Genes: murJ (SAMN05421830_10159, A0A8G2BZB0), SAMN05421830_102144 (A0A8G2C0Z6), SAMN05421830_10845 (A0A8G2C3U1), SAMN05421830_10843 (A0A8G2C3U3), SAMN05421830_11339 (A0A8G2C547)
